Gut microbiome atlas model msp_1210: Porphyrin and chlorophyll metabolism
Organism: unclassified Clostridiales 1 (metagenomic species pangenome msp_1210)
12 reactions.
The model file names no subsystems; reactions are grouped by the subsystem or pathway that their identifiers have in BiGG, VMH, KEGG or MetaCyc, so a group may be only a fragment of its pathway.

- 2 5-Aminolevulinate → 2 H2O + H+ + Porphobilinogen in the cytosol. 5-Aminolevulinate hydro-lyase(adding 5-aminolevulinate and (EC 4.2.1.24), no gene assigned.
- H2O + 4 Porphobilinogen → 4 NH3 + Hydroxymethylbilane in the cytosol. Porphobilinogen ammonia-lyase (polymerizing) (EC 2.5.1.61, 4.3.1.8), no gene assigned.
- Hydroxymethylbilane ⇌ H2O + UroporphyrinogenIII in the cytosol. Hydroxymethylbilane hydro-lyase(cyclizing) (EC 4.2.1.75), no gene assigned.
- O2 + 4 H+ + 4 Fe2+ → 2 H2O + 4 fe3 in the cytosol. Fe(II):oxygen oxidoreductase (EC 1.16.3.1), no gene assigned.
- Protoporphyrin + Fe2+ → Heme + 2 H+ in the cytosol. Protoporphyrin ferro-lyase (EC 4.99.1.1), no gene assigned.
- 5-Aminolevulinate ⇌ L-Glutamate1-semialdehyde in the cytosol. (S)-4-Amino-5-oxopentanoate 4,5-aminomutase (EC 5.4.3.8), no gene assigned.
- NADPH + H+ + L-Glutamyl-tRNA-Glu ⇌ NADP + L-Glutamate1-semialdehyde + tRNA-Glu in the cytosol. L-glutamate-semialdehyde: NADP+ (EC 1.2.1.70), no gene assigned.
- ATP + L-Glutamate + H+ + tRNA-Glu → PPi + AMP + L-Glutamyl-tRNA-Glu in the cytosol. L-Glutamate:tRNA(Glu) ligase (AMP-forming) (EC 6.1.1.17, 6.1.1.24), no gene assigned.
- H+ + Precorrin 8 ⇌ Hydrogenobyrinate in the cytosol. Precorrin 8X 11,12-methylmutase (EC 5.4.1.2), no gene assigned.
- 2 S-Adenosyl-L-methionine + CoproporphyrinogenIII ⇌ 2 CO2 + 2 L-Methionine + ProtoporphyrinogenIX + 2 5'-Deoxyadenosine in the cytosol. coproporphyrinogen-III:S-adenosyl-L-methionine (EC 1.3.99.22), no gene assigned.
- ADP + Phosphate + H+ + Adenosyl cobinamide → ATP + 1-Aminopropan-2-ol + Adenosylcobyric acid in the cytosol. adenosylcobyric acid:(R)-1-aminopropan-2-ol ligase (ADP-forming) (EC 6.3.1.10), no gene assigned.
- ATP + (R)-1-Aminopropan-2-yl phosphate + Adenosylcobyric acid ⇌ ADP + Phosphate + 2 H+ + Adenosyl cobinamide phosphate in the cytosol. adenosylcobyric acid:(R)-1-aminopropan-2-yl phosphate ligase (EC 6.3.1.10), no gene assigned.